mevalonate degradation

Organism: Sorghum bicolor
Source: SorghumCyc 1.0.1 (computationally predicted pathway/genome database)

Reactions in order:
1. (R)-mevalonate + 2 NAD+ + coenzyme A => 3-hydroxy-3-methyl-glutaryl-CoA + 2 NADH + 2 H+ (EC 1.1.1.88; HYDROXYMETHYLGLUTARYL-COA-REDUCTASE-RXN)
   enzyme: hydroxymethylglutaryl-CoA reductase (NADPH) activity, encoded by Sb08g002320.1 (SB08G002320.1), Sb01g033660.1 (SB01G033660.1)
   enzyme: hydroxymethylglutaryl-CoA reductase, encoded by Sb07g027480.1 (SB07G027480.1), Sb04g030030.1 (SB04G030030.1), Sb02g028630.1 (SB02G028630.1)
2. 3-hydroxy-3-methyl-glutaryl-CoA => acetoacetate + acetyl-CoA (EC 4.1.3.4; HYDROXYMETHYLGLUTARYL-COA-LYASE-RXN)
   enzyme: hydroxymethylglutaryl-CoA lyase, mitochondrial precursor, putative, expressed, encoded by Sb03g010700.1 (SB03G010700.1), Sb03g010700.2 (SB03G010700.2), Sb03g010700.3 (SB03G010700.3), Sb05g002170.1 (SB05G002170.1)

Genes (9): Sb08g002320.1, Sb07g027480.1, Sb04g030030.1, Sb02g028630.1, Sb01g033660.1, Sb03g010700.1, Sb03g010700.2, Sb03g010700.3, Sb05g002170.1

Identifier: PWY-5074
Pathway class: Carboxylates
Linked pathways: (R)-mevalonate -> mevalonate pathway; acetoacetate -> acetone degradation (to methylglyoxal) -> acetoacetate degradation (to acetyl CoA)
Expected taxonomic range: Bacteria
Evidence: computational
